Vitamin B6 metabolism - Auxenochlorella protothecoides
KEGG pathway apro00750
Organism: Auxenochlorella protothecoides (Eukaryotes > Plants > Green algae > Trebouxiophyceae)
Projected from a reference pathway through KEGG orthologs, so not all of it need apply to this organism.
Class: Metabolism > Metabolism of cofactors and vitamins

Reactions
2-Oxo-3-hydroxy-4-phosphobutanoate <=> O-Phospho-4-hydroxy-L-threonine. O-Phospho-4-hydroxy-L-threonine + 2-Oxoglutarate <=> 2-Oxo-3-hydroxy-4-phosphobutanoate + L-Glutamate (R05085, EC 2.6.1.52). Catalysed by phosphoserine aminotransferase: F751_5911.
Pyridoxine phosphate => Pyridoxal phosphate. Pyridoxine phosphate + Oxygen <=> Hydrogen peroxide + Pyridoxal phosphate (R00278, EC 1.4.3.5). Catalysed by pyridoxal 5'-phosphate synthase / NAD(P)H-hydrate epimerase: F751_6603.
D-Ribose 5-phosphate + D-Glyceraldehyde 3-phosphate + L-Glutamine => Pyridoxal phosphate. D-Ribose 5-phosphate + D-Glyceraldehyde 3-phosphate + L-Glutamine <=> Pyridoxal phosphate + L-Glutamate + 3 H2O + Orthophosphate (R10089, EC 4.3.3.6). Catalysed by pyridoxal 5'-phosphate synthase pdxS subunit: F751_0682; pyridoxal 5'-phosphate synthase pdxT subunit: F751_4075.
O-Phospho-4-hydroxy-L-threonine => 4-Hydroxy-L-threonine. O-Phospho-4-hydroxy-L-threonine + H2O <=> 4-Hydroxy-L-threonine + Orthophosphate (R05086, EC 4.2.3.1). Catalysed by threonine synthase: F751_5189.
Pyridoxine <=> Pyridoxal. Pyridoxine + NADP+ <=> Pyridoxal + NADPH + H+ (R01708, EC 1.1.1.65). Catalysed by pyridoxine 4-dehydrogenase: F751_5549.
Pyridoxine <=> Pyridoxal. Pyridoxine + Oxygen <=> Pyridoxal + Hydrogen peroxide (R01711, EC 1.4.3.5). Catalysed by pyridoxal 5'-phosphate synthase / NAD(P)H-hydrate epimerase: F751_6603.
Pyridoxamine phosphate => Pyridoxal phosphate. Pyridoxamine phosphate + H2O + Oxygen <=> Pyridoxal phosphate + Ammonia + Hydrogen peroxide (R00277, EC 1.4.3.5). Catalysed by pyridoxal 5'-phosphate synthase / NAD(P)H-hydrate epimerase: F751_6603.
Pyridoxamine <=> Pyridoxal. Pyridoxamine + H2O + Oxygen <=> Pyridoxal + Ammonia + Hydrogen peroxide (R01710, EC 1.4.3.5). Catalysed by pyridoxal 5'-phosphate synthase / NAD(P)H-hydrate epimerase: F751_6603.

Compounds on the reference map, across all species
Pyridoxal phosphate; L-Glutamine; D-Ribose 5-phosphate; D-Glyceraldehyde 3-phosphate; Succinate semialdehyde; Pyridoxal; Glycolaldehyde; D-Erythrose 4-phosphate; Pyridoxine; Pyridoxamine; Pyridoxine phosphate; Pyridoxamine phosphate; 4-Pyridoxate; 4-Pyridoxolactone; 2-(Acetamidomethylene)succinate; 3-Hydroxy-2-methylpyridine-5-carboxylate; 4-Phospho-D-erythronate; 2-(Hydroxymethyl)-4-oxobutanoate; 3-Hydroxy-2-methylpyridine-4,5-dicarboxylate; 2-(Hydroxymethyl)-3-(acetamidomethylene)succinate; 3-Hydroxy-4-hydroxymethyl-2-methylpyridine-5-carboxylate; 2-Methyl-3-hydroxy-5-formylpyridine-4-carboxylate; Isopyridoxal; 5-Pyridoxolactone; 2-Oxo-3-hydroxy-4-phosphobutanoate; O-Phospho-4-hydroxy-L-threonine; 4-Hydroxy-L-threonine; 2-Amino-3-oxo-4-phosphonooxybutyrate; 3-Amino-2-oxopropyl phosphate

Modules complete in this genome
Pyridoxal phosphate biosynthesis, R5P + glyceraldehyde-3P + glutamine => pyridoxal-P (M00916)

Related pathways
Glycolysis / Gluconeogenesis; Pentose phosphate pathway; Glyoxylate and dicarboxylate metabolism; Butanoate metabolism; Thiamine metabolism
